Organism: Cinara cedri. Proteins placed by automatic annotation (unreviewed entries).

Sub-pathway: isopentenyl diphosphate from (R)-mevalonate
Step 1 of 3: mevalonate kinase (EC 2.7.1.36). Genes: CINCED_3A024404 (A0A5E4NJH6)
  (R)-mevalonate + ATP = (R)-5-phosphomevalonate + ADP + H(+) [RHEA:17065]

Not placed at a step:
Other members. Genes: CINCED_3A004478 (A0A5E4MLA1)

Pathway: isopentenyl diphosphate biosynthesis via mevalonate pathway (isoprenoid biosynthesis) in Cinara cedri.
